Vesicle trafficking > endocytic trafficking > Retromer-mediated protein recycling > Retromer complex > component VPS26
Oryza sativa ssp. japonica, MapMan bin assignment (PLAZA 5.0)

Identifier: 22.4.2.1.3
Parent bin: Vesicle trafficking > endocytic trafficking > Retromer-mediated protein recycling > Retromer complex

Genes assigned to this bin (2):
- LOC4352271 (vacuolar protein sorting-associated protein 26A)
- LOC4350961 (vacuolar protein sorting-associated protein 26A)
